Organism: Capsicum annuum
Source: CannuumCyc enzyme list, placed on PMN pathways by enzyme name (computationally predicted pathway/genome database)

Reactions in order:
1. 2 geranylgeranyl diphosphate => prephytoene diphosphate + diphosphate (EC 2.5.1.32)
   no enzyme is linked to this step in the database
2. prephytoene diphosphate => 15-cis-phytoene + diphosphate (EC 2.5.1.32)
   no enzyme is linked to this step in the database
3. 15-cis-phytoene + a plastoquinone => 15,9'-di-cis-phytofluene + a plastoquinol
   enzyme: 15-cis phytoene desaturase, encoded by CA03g36860
4. 15,9'-di-cis-phytofluene + a plastoquinone => 9,15,9'-tri-cis-ζ-carotene + a plastoquinol
   enzyme: 15-cis phytoene desaturase, encoded by CA03g36860
5. 9,15,9'-tri-cis-ζ-carotene <=> 9,9'-di-cis-ζ-carotene (EC 5.2.1.12; spontaneous)
   enzyme: zeta-carotene isomerase, encoded by CA12g20770
6. 9,9'-di-cis-ζ-carotene + an electron-transfer quinone => 7,9,9'-cis-neurosporene + an electron-transfer quinol
   no enzyme is linked to this step in the database
7. 7,9,9'-cis-neurosporene + an electron-transfer quinone => prolycopene + an electron-transfer quinol
   no enzyme is linked to this step in the database
8. prolycopene => all-trans-lycopene (EC 5.2.1.13)
   enzyme: prolycopene isomerase, encoded by CA10g17880, CA11g02010

Genes (4): CA03g36860, CA12g20770, CA10g17880, CA11g02010

The pathway described above is: trans-lycopene biosynthesis II (oxygenic phototrophs and green sulfur bacteria)

Identifier: PWY-6475
Pathway class: Lycopene Biosynthesis
Part of: superpathway of carotenoid biosynthesis in plants
Linked pathways: geranylgeranyl diphosphate -> geranylgeranyl diphosphate biosynthesis
Evidence in the reference record: computational

Summary (from the reference record of this pathway):
General Background all-trans-lycopene is a bright red carotenoid pigment and phytochemical found in many photosynthetic organisms. Its name is derived from the name of the tomato plant, Solanum lycopersicum, in which it is found in large amounts. all-trans-lycopene is an important intermediate in the biosynthesis of many carotenoids, which are responsible for pigmentation, photosynthesis, and photo-protection in plants, algae, and other photosynthetic organisms. About This Pathway The first committed step of carotenoid biosynthesis is that of the formation of 15-cis-phytoene from all-trans-geranyl-geranyl diphosphate. This conversion is in fact a two-step reaction catalyzed by the enzyme phytoene synthase. Bacteria and plants differ in their conversion of 15-cis-phytoene to all-trans-lycopene. This pathway describes the pathway found in plant and cyanobacteria, while the bacterial pathway is described in trans-lycopene biosynthesis I (bacteria). The first committed step of carotenoid biosynthesis is that of the formation of 15-cis-phytoene from all-trans-geranyl-geranyl diphosphate. This conversion is in fact a two-step reaction catalyzed by the enzyme phytoene synthase. In plants 15-cis-phytoene then undergoes a series of four desaturation reactions leading to the formation of all-trans-lycopene via 9,15,9'-tri-cis-ζ-carotene, 9,9'-di-cis-ζ-carotene and prolycopene. To catalyze this transofrmation, plants and cyanobacteria require two phylogenetically related desaturases and two isomerases, encoded by PDS, Z-ISO, ZDS and CRTISO. The first desaturase, phytoene desaturase (PDS), removes two hydrogens and introduces trans double bonds at 11 and 11', along with a cis bond at the 9 and 9' double bond positions, producing 9,15,9'-tri-cis-ζ-carotene which is isomerized at the 15-cis double bond to 9,9'-di-cis-ζ-carotene by ζ-carotene isomerase (Z-ISO). The downstream steps in the pathway are still under investigation. In one proposed route for all-trans-lycopene formation, the second desaturase, ζ-carotene desaturase (ZDS), removes two hydrogens and introduces cis double bonds at the 7 and 7' positions, leading to formation of conjugated cis double bonds at 7,9 and 7', 9'. Finally, the second isomerase, carotene isomerase (CRTISO), isomerizes the cis double bonds at 7,9 and 7', 9', producing all-trans-lycopene [PMID 18948076, 20335404]. The accumulation of prolycopene in tangerine tomato mutants [PMID 15557094], as well as the biochemical activities tested for CRTISO and ZDS support the existence of this branch of the pathway [PMID 18948076, 15557094]. However, in vitro enzymatic assays reveal that carotene isomerase (CRTISO) can also act directly on 7,9,9'-cis-neurosporene indicating that an isomerization of this intermediate might precede the second desaturation. If this is the case, then the following reaction from 9'-cis-neurosporene to 7',9'-cis-lycopene would be expected to be catalyzed by a ZDS enzyme. The final proposed step in this pathway has not been experimentally verified but researchers hypothesize that CRTISO would catalyze this alternate reaction that leads to the production of all-trans-lycopene [PMID 15557094]. Additional assays revealed that plants use oxidized plastoquinones as electron acceptors in the desaturation sequence. Further research will be required to determine whether different plant species use one or more of these alternative routes for producing all-trans-lycopene in vivo.
